A KEGG organism pathway
Organism: Histoplasma mississippiense (Eukaryotes > Fungi > Ascomycetes > Eurotiomycetes)
The steps and any description are KEGG's general ones. This genome's genes are matched to them by orthology.

Genes:
  HCAG_01924: similar to splicing factor SF1 [K13095]
  HCAG_04463: splicing factor U2AF 35 kDa subunit [K12836]
  HCAG_04655: hypothetical protein [K12837]
  HCAG_03356: hypothetical protein [K12811; EC 5.6.2.7]
  HCAG_05061: ATP-dependent RNA helicase SUB2 [K12812; EC 5.6.2.7]
  HCAG_07085: similar to U5 snRNP 100 kD protein [K12858; EC 5.6.2.7]
  HCAG_00813: 116 kDa U5 small nuclear ribonucleoprotein component [K12852]
  HCAG_07426: similar to ATP dependent helicase [K12813; EC 5.6.2.6]
  HCAG_04203: hypothetical protein [K28512]
  HCAG_01240: hypothetical protein [K28450]
  HCAG_00426: hypothetical protein [K28527]
  HCAG_04602: pre-mRNA splicing factor ATP-dependent RNA helicase prp16 [K12815; EC 5.6.2.6]
  HCAG_07796: hypothetical protein [K12816]
  HCAG_02132: hypothetical protein [K12817]
  HCAG_01160: hypothetical protein [K12819]
  HCAG_00961: ATP-dependent RNA helicase DHX8 [K12818; EC 5.6.2.6]
  HCAG_00841: pre-mRNA splicing factor ATP-dependent RNA helicase PRP43 [K12820; EC 5.6.2.6]
  HCAG_04232: hypothetical protein [K11086]
  HCAG_03703: hypothetical protein [K11087]
  HCAG_02553: small nuclear ribonucleoprotein Sm D2 [K11096]
  HCAG_01311: hypothetical protein [K11088]
  HCAG_01049: hypothetical protein [K11098]
  HCAG_02780: small nuclear ribonucleoprotein SmG [K11099]
  HCAG_02503: hypothetical protein [K11093]
  HCAG_03382: hypothetical protein [K12821]
  HCAG_08709: similar to DEAD box polypeptide 17 isoform 2 [K12823; EC 5.6.2.7]
  HCAG_00910: small nuclear ribonucleoprotein U2A' [K11092]
  HCAG_02639: hypothetical protein [K11094]
  HCAG_04114: hypothetical protein [K11094]
  HCAG_01196: hypothetical protein [K12825]
  HCAG_01502: hypothetical protein [K12826]
  HCAG_00407: hypothetical protein [K12827]
  HCAG_04631: U2 snRNP component HSH155 [K12828]
  HCAG_05023: hypothetical protein [K12829]
  HCAG_06918: hypothetical protein [K12829]
  HCAG_05173: hypothetical protein [K12830]
  HCAG_06893: similar to splicing factor 3b [K12831]
  HCAG_00207: splicing factor 3B subunit 10 SF3b10 [K12832]
  HCAG_03657: hypothetical protein [K12833]
  HCAG_06537: pre-mRNA splicing factor ini1 [K12834]
  HCAG_05784: hypothetical protein [K12839]
  HCAG_00130: hypothetical protein [K12842]
  HCAG_08281: small nuclear ribonucleoprotein LSM2 [K12621]
  HCAG_02564: hypothetical protein [K12622]
  HCAG_03909: similar to glycine-rich protein [K12623]
  HCAG_06383: hypothetical protein [K12624]
  HCAG_04071: similar to U6 snRNA-associated Sm-like protein LSm6 [K12625]
  HCAG_02332: hypothetical protein [K12626]
  HCAG_01854: hypothetical protein [K12627]
  HCAG_06713: hypothetical protein [K12843]
  HCAG_02738: hypothetical protein [K12662]
  HCAG_01870: peptidyl-prolyl cis-trans isomerase [K09567; EC 5.2.1.8]
  HCAG_04171: small nucleolar ribonucleoprotein SNU13 [K12845]
  HCAG_03643: pre-mRNA splicing factor prp1 [K12855]
  HCAG_04562: pre-mRNA processing splicing factor 8 [K12856]
  HCAG_04402: hypothetical protein [K12857]
  HCAG_04226: mitosis protein dim1 [K12859]
  HCAG_05144: hypothetical protein [K12846]
  HCAG_04199: hypothetical protein [K12847]
  HCAG_06101: hypothetical protein [K11984]
  HCAG_00661: hypothetical protein [K12849]
  HCAG_02506: hypothetical protein [K10599; EC 2.3.2.27]
  HCAG_00976: pre-mRNA splicing factor cef-1 [K12860]
  HCAG_05496: hypothetical protein [K12861]
  HCAG_03437: pre-mRNA splicing factor prp46 [K12862]
  HCAG_07308: hypothetical protein [K12863]
  HCAG_00806: heat shock 70 kDa protein [K03283]
  HCAG_00461: hypothetical protein [K06063]
  HCAG_02641: pre-mRNA splicing factor syf-1 [K12867]
  HCAG_01349: hypothetical protein [K12868]
  HCAG_03195: peptidyl-prolyl cis-trans isomerase cypE [K12733; EC 5.2.1.8]
  HCAG_01952: hypothetical protein [K12871]
  HCAG_07565: pre-mRNA splicing factor slt-11 [K12872]
  HCAG_03057: cell cycle control protein cwf14 [K12873]
  HCAG_07757: hypothetical protein [K12874]
  HCAG_07535: hypothetical protein [K13106]
  HCAG_00719: hypothetical protein [K13107]
  HCAG_00406: eukaryotic initiation factor 4A-12 [K13025; EC 5.6.2.7]
  HCAG_04531: hypothetical protein [K12876]
  HCAG_01815: mago nashi protein [K12877]
  HCAG_07756: hypothetical protein [K12878]
  HCAG_02920: hypothetical protein [K12879]
  HCAG_02921: hypothetical protein [K12879]
  HCAG_01475: hypothetical protein [K12880]
  HCAG_00740: hypothetical protein [K12881]
  HCAG_08342: hypothetical protein [K12881]
  HCAG_08343: hypothetical protein [K12881]
  HCAG_07815: hypothetical protein [K13174]
  HCAG_06885: hypothetical protein [K12882]
  HCAG_07341: nuclear cap binding protein subunit 2 [K12883]

This pathway is Spliceosome - Histoplasma mississippiense.
KEGG pathway aje03040
Class: Genetic Information Processing > Transcription

After transcription, eukaryotic mRNA precursors contain protein-coding exons and noncoding introns. In the following splicing, introns are excised and exons are joined by a macromolecular complex, the spliceosome. The standard spliceosome is made up of five small nuclear ribonucleoproteins (snRNPs), U1, U2, U4, U5, and U6 snRNPs, and several spliceosome-associated proteins (SAPs). Spliceosomes are not a simple stable complex, but a dynamic family of particles that assemble on the mRNA precursor and help fold it into a conformation that allows transesterification to proceed. Various spliceosome forms (e.g. A-, B- and C-complexes) have been identified.
